Organism: Sequoiadendron giganteum
Source: MapMan bin assignment (PLAZA 5.0)

Genes assigned to this bin (1):
- SEGI_27818

MapMan bin: Protein modification > glycosylation > O-linked glycosylation > hydroxyproline O-linked glycosylation > arabinosyltransferase (XEG113)
Identifier: 18.1.2.1.3
Parent bin: Protein modification > glycosylation > O-linked glycosylation > hydroxyproline O-linked glycosylation
